# Ribosome biogenesis in eukaryotes - Cellulomonas flavigena
KEGG pathway cfl03008
Organism: Cellulomonas flavigena (Prokaryotes > Bacteria > Actinomycetota > Cellulomonas)
Projected from a reference pathway through KEGG orthologs, so not all of it need apply to this organism.
Class: Genetic Information Processing > Translation

Genes:
- Cfla_2293: ribonuclease III [K03685; EC 3.1.26.3]
- Cfla_1343: oligoribonuclease [K13288; EC 3.1.-.-]
